# lama5
Organism: Danio rerio

Receptors in cell-cell communication lists:
1. cd44b: listed by CellChatDB, ConnectomeDB2025; LAMININ signalling; ecm-receptor; KEGG: mmu04512; inferred from the human pair; PMID 15256450
2. dag1: listed by CellChatDB, ConnectomeDB2025; LAMININ signalling; ecm-receptor; KEGG: mmu04512; inferred from the human pair; PMID 14701821, 16709410
3. ITGA1_ITGB1: listed by CellChatDB; LAMININ signalling; ecm-receptor; KEGG: mmu04512
4. ITGA2_ITGB1: listed by CellChatDB; LAMININ signalling; ecm-receptor; KEGG: mmu04512
5. ITGA3_ITGB1: listed by CellChatDB; LAMININ signalling; ecm-receptor; KEGG: mmu04512
6. ITGA6_ITGB1: listed by CellChatDB; LAMININ signalling; ecm-receptor; KEGG: mmu04512
7. ITGA7_ITGB1: listed by CellChatDB; LAMININ signalling; ecm-receptor; KEGG: mmu04512
8. ITGA9_ITGB1: listed by CellChatDB; LAMININ signalling; ecm-receptor; KEGG: mmu04512
9. bcam: listed by ConnectomeDB2025; inferred from the human pair; PMID 11133776, 12244066
10. cd44a: listed by CellChatDB; LAMININ signalling; ecm-receptor; KEGG: mmu04512
11. itga3b: listed by ConnectomeDB2025; inferred from the human pair; PMID 16413178, 9624186
12. itga6a+itgb4: listed by CellChatDB; LAMININ signalling; ecm-receptor; KEGG: mmu04512
13. itga6b: listed by ConnectomeDB2025; inferred from the human pair; PMID 10194432, 16413178
14. itga6b+itgb4: listed by CellChatDB; LAMININ signalling; ecm-receptor; KEGG: mmu04512
15. itga7: listed by ConnectomeDB2025; inferred from the human pair; PMID 16413178
16. itgav+itgb8: listed by CellChatDB; LAMININ signalling; ecm-receptor; KEGG: mmu04512
17. itgb1a: listed by ConnectomeDB2025; inferred from the human pair; PMID 10194432, 16413178, 9624186
18. itgb4: listed by ConnectomeDB2025; inferred from the human pair; PMID 16413178
19. sv2a: listed by CellChatDB; LAMININ signalling; ecm-receptor; KEGG: mmu04512
20. sv2ba: listed by CellChatDB; LAMININ signalling; ecm-receptor; KEGG: mmu04512
21. sv2bb: listed by CellChatDB; LAMININ signalling; ecm-receptor; KEGG: mmu04512
22. sv2ca: listed by CellChatDB; LAMININ signalling; ecm-receptor; KEGG: mmu04512